A KEGG organism pathway
Organism: Acaryochloris marina (Prokaryotes > Bacteria > Cyanobacteriota > Acaryochloris)
Projected from a reference pathway through KEGG orthologs, so not all of it need apply to this organism.

Reaction sequence 1:
Step 1: Pyruvate + Thiamin diphosphate => 2-(alpha-Hydroxyethyl)thiamine diphosphate. Pyruvate + Thiamin diphosphate <=> 2-(alpha-Hydroxyethyl)thiamine diphosphate + CO2 (R00014, EC 1.2.4.1). Catalysed by pyruvate dehydrogenase E1 component subunit alpha: pdhA (AM1_1352); pyruvate dehydrogenase E1 component subunit beta: pdhB (AM1_0696).
Step 2: 2-(alpha-Hydroxyethyl)thiamine diphosphate + Enzyme N6-(lipoyl)lysine <=> [Dihydrolipoyllysine-residue acetyltransferase] S-acetyldihydrolipoyllysine + Thiamin diphosphate (R03270, EC 1.2.4.1). Catalysed by pyruvate dehydrogenase E1 component subunit alpha: pdhA; pyruvate dehydrogenase E1 component subunit beta: pdhB.
Step 3: [Dihydrolipoyllysine-residue acetyltransferase] S-acetyldihydrolipoyllysine <=> Acetyl-CoA + Enzyme N6-(dihydrolipoyl)lysine. Acetyl-CoA + Enzyme N6-(dihydrolipoyl)lysine <=> CoA + [Dihydrolipoyllysine-residue acetyltransferase] S-acetyldihydrolipoyllysine (R02569, EC 2.3.1.12). Catalysed by pyruvate dehydrogenase E2 component (dihydrolipoyllysine-residue acetyltransferase): AM1_3571.
Alternative to steps 1-3: Pyruvate => Acetyl-CoA. Pyruvate + CoA + NAD+ <=> Acetyl-CoA + CO2 + NADH + H+ (R00209, EC 1.2.1.104). Catalysed by pyruvate dehydrogenase E1 component subunit alpha: pdhA; pyruvate dehydrogenase E1 component subunit beta: pdhB; dihydrolipoyl dehydrogenase: lpdA (AM1_4361); pyruvate dehydrogenase E2 component (dihydrolipoyllysine-residue acetyltransferase): AM1_3571. Alternatively: 2 Reduced ferredoxin + Acetyl-CoA + CO2 + 2 H+ <=> 2 Oxidized ferredoxin + Pyruvate + CoA (R01196, EC 1.2.7.1). Catalysed by pyruvate-ferredoxin/flavodoxin oxidoreductase: nifJ (AM1_D0258). Alternatively: Pyruvate + CoA + Oxidized flavodoxin <=> Acetyl-CoA + CO2 + Reduced flavodoxin (R10866, EC 1.2.8.1). Catalysed by pyruvate-ferredoxin/flavodoxin oxidoreductase: nifJ.
Step 4: Enzyme N6-(dihydrolipoyl)lysine <=> Enzyme N6-(lipoyl)lysine. Enzyme N6-(dihydrolipoyl)lysine + NAD+ <=> Enzyme N6-(lipoyl)lysine + NADH + H+ (R07618, EC 1.8.1.4). Catalysed by dihydrolipoyl dehydrogenase: lpdA.

Reaction sequence 2:
Step 1: Phosphoenolpyruvate + CO2 => Oxaloacetate. Orthophosphate + Oxaloacetate <=> H2O + Phosphoenolpyruvate + CO2 (R00345, EC 4.1.1.31). Catalysed by phosphoenolpyruvate carboxylase: ppc (AM1_4560).
Step 2: Oxaloacetate <=> (S)-Malate. (S)-Malate + NAD+ <=> Oxaloacetate + NADH + H+ (R00342, EC 1.1.1.37). Catalysed by malate dehydrogenase: mdh (AM1_2135).

Further reactions:
Acetyl phosphate <=> Acetate. ATP + Acetate <=> ADP + Acetyl phosphate (R00315, EC 2.7.2.1). Catalysed by acetate kinase: ackA (AM1_0445).
Pyruvate <=> Phosphoenolpyruvate. ATP + Pyruvate + H2O <=> AMP + Phosphoenolpyruvate + Orthophosphate (R00199, EC 2.7.9.2). Catalysed by pyruvate, water dikinase: ppsA (AM1_0440), ppsA (AM1_1645), AM1_2347, ppsA (AM1_D0156).
Phosphoenolpyruvate => Pyruvate. ATP + Pyruvate <=> ADP + Phosphoenolpyruvate (R00200, EC 2.7.1.40). Catalysed by pyruvate kinase: AM1_0444, pykF (AM1_0950), pykF (AM1_3315).
Acetyl phosphate => Acetate. Acetyl phosphate + H2O <=> Acetate + Orthophosphate (R00317, EC 3.6.1.7). Catalysed by acylphosphatase: AM1_6388.
Acetyl-CoA + Formate <=> Pyruvate. Acetyl-CoA + Formate <=> CoA + Pyruvate (R00212, EC 2.3.1.54). Catalysed by formate C-acetyltransferase: pflB (AM1_0439).
Acetate <=> Acetyl adenylate. ATP + Acetate <=> Diphosphate + Acetyl adenylate (R00316, EC 6.2.1.1). Catalysed by acetyl-CoA synthetase: acsA (AM1_2748).
Acetyl adenylate <=> Acetyl-CoA. Acetyl adenylate + CoA <=> AMP + Acetyl-CoA (R00236, EC 6.2.1.1). Catalysed by acetyl-CoA synthetase: acsA.
(S)-Malate <=> Pyruvate. (S)-Malate + NAD+ <=> Pyruvate + CO2 + NADH + H+ (R00214, EC 1.1.1.38). Catalysed by malate dehydrogenase (oxaloacetate-decarboxylating): AM1_3904.
Acetyl-CoA => Malonyl-CoA. ATP + Acetyl-CoA + HCO3- <=> ADP + Orthophosphate + Malonyl-CoA (R00742, EC 6.4.1.2). Catalysed by acetyl-CoA carboxylase, biotin carboxylase subunit: accC (AM1_2122); acetyl-CoA carboxylase carboxyl transferase subunit alpha: accA (AM1_5633); acetyl-CoA carboxylase carboxyl transferase subunit beta: accD (AM1_3882); acetyl-CoA carboxylase biotin carboxyl carrier protein: accB (AM1_3932).
Acetyl-CoA => alpha-Isopropylmalate. alpha-Isopropylmalate + CoA <=> Acetyl-CoA + 3-Methyl-2-oxobutanoic acid + H2O (R01213, EC 2.3.3.13). Catalysed by 2-isopropylmalate synthase: leuA (AM1_0705), AM1_3642.
(R)-Lactate <=> Pyruvate. (R)-Lactate + NAD+ <=> Pyruvate + NADH + H+ (R00704, EC 1.1.1.28). Catalysed by D-lactate dehydrogenase: AM1_5122.
Phosphoenolpyruvate => Pyruvate. Nucleoside triphosphate + Pyruvate <=> NDP + Phosphoenolpyruvate (R02320, EC 2.7.1.40). Catalysed by pyruvate kinase: AM1_0444, pykF.
(S)-Malate <=> Fumarate. (S)-Malate <=> Fumarate + H2O (R01082, EC 4.2.1.2). Catalysed by fumarate hydratase, class II: fumC (AM1_1394).
(S)-Lactate <=> Pyruvate. (S)-Lactate + NAD+ <=> Pyruvate + NADH + H+ (R00703, EC 1.1.1.27). Catalysed by L-lactate dehydrogenase: ldh (AM1_5026).
Ethanol <=> Acetaldehyde. Ethanol + NADP+ <=> Acetaldehyde + NADPH + H+ (R00746, EC 1.1.1.2). Catalysed by alcohol/geraniol dehydrogenase (NADP+): AM1_4818.
Acetaldehyde <=> Acetyl-CoA. Acetaldehyde + CoA + NAD+ <=> Acetyl-CoA + NADH + H+ (R00228, EC 1.2.1.10). Catalysed by acetaldehyde dehydrogenase / alcohol dehydrogenase: AM1_0442.
Acetaldehyde <=> Acetate. Acetaldehyde + NAD+ + H2O <=> Acetate + NADH + H+ (R00710, EC 1.2.1.3). Catalysed by aldehyde dehydrogenase (NAD+): AM1_1336, AM1_3110.
Ethanol <=> Acetaldehyde. Ethanol + NAD+ <=> Acetaldehyde + NADH + H+ (R00754, EC 1.1.1.1). Catalysed by S-(hydroxymethyl)glutathione dehydrogenase / alcohol dehydrogenase: AM1_2463; acetaldehyde dehydrogenase / alcohol dehydrogenase: AM1_0442; alcohol dehydrogenase, propanol-preferring: AM1_D0148.
(R)-S-Lactoylglutathione => (R)-Lactate. (R)-S-Lactoylglutathione + H2O <=> Glutathione + (R)-Lactate (R01736, EC 3.1.2.6). Catalysed by hydroxyacylglutathione hydrolase: gloB (AM1_5788).
(R)-S-Lactoylglutathione <=> Methylglyoxal. (R)-S-Lactoylglutathione <=> Glutathione + Methylglyoxal (R02530, EC 4.4.1.5). Catalysed by lactoylglutathione lyase: gloA (AM1_3979), AM1_5487.

Compounds on the reference map, across all species:
Pyruvate; Acetyl-CoA; Acetate; Oxaloacetate; Succinate; Formate; Thiamin diphosphate; Phosphoenolpyruvate; Malonyl-CoA; Acetaldehyde; Fumarate; (S)-Malate; (S)-Lactate; Acetyl phosphate; (R)-Lactate; Acetoacetyl-CoA; (S)-Lactaldehyde; Ethanol; Methylglyoxal; (R)-Lactaldehyde; (R)-2-Hydroxybutane-1,2,4-tricarboxylate; (R)-2-Ethylmalate; alpha-Isopropylmalate; Acetylenedicarboxylate; (R)-S-Lactoylglutathione; 2-Hydroxyethylenedicarboxylate; 2-(alpha-Hydroxyethyl)thiamine diphosphate; Acetyl adenylate; 2-Propylmalate; Enzyme N6-(lipoyl)lysine; Enzyme N6-(dihydrolipoyl)lysine; [Dihydrolipoyllysine-residue acetyltransferase] S-acetyldihydrolipoyllysine

Name of this pathway: Pyruvate metabolism - Acaryochloris marina
KEGG pathway amr00620
Class: Metabolism > Carbohydrate metabolism

Modules complete in this genome:
CAM (Crassulacean acid metabolism), dark (M00168)
Pyruvate oxidation, pyruvate => acetyl-CoA (M00307)

Related pathways:
Glycolysis / Gluconeogenesis; Citrate cycle (TCA cycle); Fatty acid biosynthesis; Alanine, aspartate and glutamate metabolism; Glycine, serine and threonine metabolism; Valine, leucine and isoleucine biosynthesis; Lysine biosynthesis; Glyoxylate and dicarboxylate metabolism; Propanoate metabolism; Butanoate metabolism; Nicotinate and nicotinamide metabolism
